Organism: Danio rerio

Receptors in cell-cell communication lists:
1. LOC101886891: listed by ConnectomeDB2025; inferred from the human pair; PMID 9551996
2. itgav: listed by ConnectomeDB2025; inferred from the human pair; PMID 7542249
3. itgb3b: listed by ConnectomeDB2025; inferred from the human pair; PMID 7542249
4. [this ligand]: listed by ConnectomeDB2025; inferred from the human pair; PMID 8702505

Ligand: pecam1b